Organism: Cafeteria roenbergensis. Proteins placed by automatic annotation (unreviewed entries).

Member: UDP-glucose 4-epimerase (EC 5.1.3.2). Genes: FNF29_04947 (A0A5A8C6E6)
  UDP-alpha-D-glucose = UDP-alpha-D-galactose [RHEA:22168]

Pathway: galactose metabolism (carbohydrate metabolism) in Cafeteria roenbergensis.
